# Phosphotransferase system (PTS) - Chlorobaculum parvum
KEGG pathway cpc02060
Organism: Chlorobaculum parvum (Prokaryotes > Bacteria > Chlorobiota > Chlorobaculum)
Projected from a reference pathway through KEGG orthologs, so not all of it need apply to this organism.
Class: Environmental Information Processing > Membrane transport

Interactions and regulation (reference wiring, genes placed by orthology):
- Key: -> activation, -| inhibition, => induced expression, =| repressed expression, --- binding, -+- dissociation, ..> indirect effect, -/- lost interaction, ... state change.
- Cpar_1830 [ptsI] -> Cpar_0157 [ptsH] (phosphorylation)
- Cpar_0157 [ptsH] -> Cpar_1799 [fruB] (phosphorylation)

Genes:
- Cpar_1830: phosphoenolpyruvate-protein phosphotransferase [K08483; EC 2.7.3.9]
- Cpar_0157: Phosphotransferase system, phosphocarrier protein HPr [K02784]
- Cpar_1799: putative PTS IIA-like nitrogen-regulatory protein PtsN [K02768; EC 2.7.1.202]
